16bestgem Fistulifera solaris: ceramide de novo biosynthesis
Organism: Fistulifera solaris
4 reactions and 11 genes.

1. serine palmitoyltransferase (SERINE-C-PALMITOYLTRANSFERASE-RXN)
   palmitoyl-CoA + L-serine + H+ => 3-dehydrosphinganine + CO2 + CoA  (cytosol)
   Genes: (FisN_3Hh376 and FisN_3Lh376) or (FisN_5Hh190 and FisN_5Lh190)

2. 3-dehydrosphinganine reductase (3-DEHYDROSPHINGANINE-REDUCTASE-RXN)
   3-dehydrosphinganine + NADPH + H+ => sphinganine + NADP+  (cytosol)
   Genes: (FisN_1Hh251 and FisN_1Lh251) or (FisN_7Lh253)

3. ceramide synthetase (RXN-7792)
   an acyl-CoA + sphinganine => a dihydroceramide + CoA + H+  (cytosol)
   Genes: FisN_23Lh232 and FisN_23Hh232

4. RXN-16332
   a dihydroceramide + dioxygen + 2 a ferrocytochrome b5 + 2 H+ => a sphingosine ceramide + 2 a ferricytochrome b5 + 2 H2O  (cytosol)
   Genes: FisN_14Lh301 and FisN_14Hh301